Organism: Triticum aestivum
Source: MapMan bin assignment (PLAZA 5.0)

Genes assigned to this bin (1):
- LOC123105083 (cyclic nucleotide-gated ion channel 2)

MapMan bin: External stimuli response > temperature > sensing and signalling > temperature sensor protein (CNGC2)
Identifier: 26.4.1.1
Parent bin: External stimuli response > temperature > sensing and signalling
